Pathway: Degradation of flavonoids - Sphingomonas paucimobilis
KEGG pathway spau00946
Organism: Sphingomonas paucimobilis (Prokaryotes > Bacteria > Alphaproteobacteria > Sphingomonas)
The steps and any description are KEGG's general ones. This genome's genes are matched to them by orthology.
Class: Metabolism > Biosynthesis of other secondary metabolites

Reactions
- Daidzin => Daidzein. Daidzin + H2O <=> Daidzein + beta-D-Glucose (R13051, EC 3.2.1.21). Catalysed by beta-glucosidase: DRN02_002190, DRN02_004145, DRN02_006075, DRN02_015520; beta-glucosidase: DRN02_000470.
- Genistin => Genistein. Genistin + H2O <=> Genistein + beta-D-Glucose (R13052, EC 3.2.1.21). Catalysed by beta-glucosidase: DRN02_002190, DRN02_004145, DRN02_006075, DRN02_015520; beta-glucosidase: DRN02_000470.
- Isoquercitrin => Quercetin. Isoquercitrin + H2O <=> Quercetin + beta-D-Glucose (R13065, EC 3.2.1.21). Catalysed by beta-glucosidase: DRN02_002190, DRN02_004145, DRN02_006075, DRN02_015520; beta-glucosidase: DRN02_000470.
- Naringenin 7-O-beta-D-glucoside => Naringenin. Naringenin 7-O-beta-D-glucoside + H2O <=> Naringenin + beta-D-Glucose (R13081, EC 3.2.1.21). Catalysed by beta-glucosidase: DRN02_002190, DRN02_004145, DRN02_006075, DRN02_015520; beta-glucosidase: DRN02_000470.
